A KEGG organism pathway
Organism: Psychrobacter urativorans (Prokaryotes > Bacteria > other Gammaproteobacteria > Psychrobacter)
Genes are placed on KEGG's reference pathway by orthology. The organism may not use every step.

## Reaction sequence 1 (genes listed for only part of it)
(1) 5-Phospho-alpha-D-ribose 1-diphosphate <=> 1-(5-Phospho-D-ribosyl)-ATP. 1-(5-Phospho-D-ribosyl)-ATP + Diphosphate <=> ATP + 5-Phospho-alpha-D-ribose 1-diphosphate (R01071, EC 2.4.2.17). Catalysed by ATP phosphoribosyltransferase: hisG (AOC03_05035); ATP phosphoribosyltransferase regulatory subunit: AOC03_02325.
(2) 1-(5-Phospho-D-ribosyl)-ATP => Phosphoribosyl-AMP. 1-(5-Phospho-D-ribosyl)-ATP + H2O <=> Phosphoribosyl-AMP + Diphosphate (R04035, EC 3.6.1.31). Catalysed by phosphoribosyl-AMP cyclohydrolase / phosphoribosyl-ATP pyrophosphohydrolase: AOC03_05545.
(3) Phosphoribosyl-AMP => 5-(5-Phospho-D-ribosylaminoformimino)-1-(5-phosphoribosyl)-imidazole-4-carboxamide. Phosphoribosyl-AMP + H2O <=> 5-(5-Phospho-D-ribosylaminoformimino)-1-(5-phosphoribosyl)-imidazole-4-carboxamide (R04037, EC 3.5.4.19). Catalysed by phosphoribosyl-AMP cyclohydrolase / phosphoribosyl-ATP pyrophosphohydrolase: AOC03_05545.
(4) 5-(5-Phospho-D-ribosylaminoformimino)-1-(5-phosphoribosyl)-imidazole-4-carboxamide <=> N-(5'-Phospho-D-1'-ribulosylformimino)-5-amino-1-(5''-phospho-D-ribosyl)-4-imidazolecarboxamide (R04640, EC 5.3.1.16). Catalysed by phosphoribosylformimino-5-aminoimidazole carboxamide ribotide isomerase: AOC03_06205.
(5) N-(5'-Phospho-D-1'-ribulosylformimino)-5-amino-1-(5''-phospho-D-ribosyl)-4-imidazolecarboxamide => D-erythro-1-(Imidazol-4-yl)glycerol 3-phosphate. N-(5'-Phospho-D-1'-ribulosylformimino)-5-amino-1-(5''-phospho-D-ribosyl)-4-imidazolecarboxamide + L-Glutamine <=> D-erythro-1-(Imidazol-4-yl)glycerol 3-phosphate + 1-(5'-Phosphoribosyl)-5-amino-4-imidazolecarboxamide + L-Glutamate (R04558, EC 4.3.2.10). Catalysed by imidazole glycerol-phosphate synthase subunit HisF: AOC03_05940; imidazole glycerol-phosphate synthase subunit HisH: hisH (AOC03_06280).
(6) D-erythro-1-(Imidazol-4-yl)glycerol 3-phosphate => 3-(Imidazol-4-yl)-2-oxopropyl phosphate. D-erythro-1-(Imidazol-4-yl)glycerol 3-phosphate <=> 3-(Imidazol-4-yl)-2-oxopropyl phosphate + H2O (R03457, EC 4.2.1.19). Catalysed by imidazoleglycerol-phosphate dehydratase: AOC03_06285.
(7) 3-(Imidazol-4-yl)-2-oxopropyl phosphate <=> L-Histidinol phosphate. L-Histidinol phosphate + 2-Oxoglutarate <=> 3-(Imidazol-4-yl)-2-oxopropyl phosphate + L-Glutamate (R03243, EC 2.6.1.9). Catalysed by histidinol-phosphate aminotransferase: AOC03_00790, AOC03_05025.
(8) L-Histidinol phosphate => L-Histidinol. Reaction R03013. No gene is listed for this step.
(9) L-Histidinol => L-Histidinal. L-Histidinol + NAD+ <=> L-Histidinal + NADH + H+ (R03012, EC 1.1.1.23). Catalysed by histidinol dehydrogenase: AOC03_05030.
(10) L-Histidinal => L-Histidine. L-Histidinal + H2O + NAD+ <=> L-Histidine + NADH + H+ (R01163, EC 1.1.1.23). Catalysed by histidinol dehydrogenase: AOC03_05030.

## Further reactions
  Imidazole-4-acetaldehyde => Imidazole-4-acetate. Imidazole-4-acetaldehyde + NAD+ + H2O <=> Imidazole-4-acetate + NADH + H+ (R04065, EC 1.2.1.3). Catalysed by aldehyde dehydrogenase (NAD+): AOC03_11820.
  N-Methylhistamine => Methylimidazole acetaldehyde. N-Methylhistamine + H2O + Oxygen <=> Methylimidazole acetaldehyde + Ammonia + Hydrogen peroxide (R04674, EC 1.4.3.4). Catalysed by monoamine oxidase: AOC03_01935, AOC03_01950.

This pathway is Histidine metabolism - Psychrobacter urativorans.
KEGG pathway pur00340
Class: Metabolism > Amino acid metabolism

## Modules complete in this genome
  Histidine biosynthesis, PRPP => histidine (M00026)
